Organism: Starkeya nomas. Proteins placed by automatic annotation (unreviewed entries).

Sub-pathway: malonyl-CoA from acetyl-CoA
Step 1 of 1: biotin carboxylase (EC 6.3.4.14). Genes: accC (STARVERO_00869, A0A5S9NFE0)
  N(6)-biotinyl-L-lysyl-[protein] + hydrogencarbonate + ATP = N(6)-carboxybiotinyl-L-lysyl-[protein] + ADP + phosphate + H(+) [RHEA:13501]
Step 1 of 1: acetyl-CoA carboxytransferase (EC 2.1.3.15). Genes: accA (STARVERO_02845, A0A5S9PDP4), accD_2 (STARVERO_03921, A0A5S9Q1C5)
  N(6)-carboxybiotinyl-L-lysyl-[protein] + acetyl-CoA = N(6)-biotinyl-L-lysyl-[protein] + malonyl-CoA [RHEA:54728]

Pathway: malonyl-CoA biosynthesis (lipid metabolism) in Starkeya nomas.
